Foxj3
Organism: Mus musculus (translated from human by orthology)
Identifier: Q8BUR3
Protein name: Forkhead box protein J3

Regulation collected from pathway and interaction resources:
- Ar (Androgen receptor) regulates transcription of Foxj3 [HTRIdb; PMID 20610535]
- Foxp3 (Forkhead box protein P3) regulates transcription of Foxj3 [HTRIdb; PMID 20554955]
- Binding partners, no direction known: Med23 [HPRD, SPIKE; PMID 12421765, 17145710]